Organism: Rodentibacter myodis. Proteins placed by automatic annotation (unreviewed entries).

Other members. Genes: efp (BKL49_01630, A0A1V3JTD9)

Pathway: polypeptide chain elongation (protein biosynthesis) in Rodentibacter myodis.
